# INPP5A
Organism: Homo sapiens
Evidence: text mining, prediction, high-throughput screens or automatic expansion of pathway diagrams; not curated as such by hand
Identifier: Q14642
Protein name: Inositol polyphosphate-5-phosphatase A

Text-mined or predicted regulation:
1. Transcription factors without a cited paper, each regulates transcription of INPP5A: AR, ASCL1, BHLHE22, BHLHE40, BRF2, CBX2, E2F6, EBF1, ELF1, ELF3, ERG, ETV1, FLI1, FOSL1, GABPA, GRHL2, GTF2B, HNF1B, HSF1, KDM5B, KLF1, KLF4, KLF6, KLF9, LYL1, MAF, MAX, MNT, MYB, MYC, MYOD1, NCOA2, NFE2, NR2F1, PAX5, PDX1, PGR, POU2F2, PRDM14, PROX1, RBPJ, RUNX2, RUNX3, SETDB1, SNAI2, STAT3, STAT5A, TCF12, TCF3, TERF1, TP53, TP63, TP73, YY1, ZBTB7A, ZNF143, ZNF263 [ReMap, DoRothEA confidence D]; CEBPA, E2F4, EGR1, ETS1, FOS, FOXA1, GATA3, HNF4A, STAT1, TAL1 [PAZAR, DoRothEA confidence D]; CLOCK, NR3C1 [HOCOMOCO, ReMap, DoRothEA confidence C]; CTCF, ESR1, SPI1 [PAZAR, ReMap, DoRothEA confidence B]; NFE2L2, SRF, ZEB1 [ARACNe-GTEx, ReMap, DoRothEA confidence C]; PBX3 [HOCOMOCO, JASPAR, ReMap, DoRothEA confidence C]; RUNX1 [ARACNe-GTEx, PAZAR, ReMap, DoRothEA confidence B]; TFAP2C [JASPAR, PAZAR, ReMap, DoRothEA confidence B]